One subsystem of EMBL GEMs Treponema caldarium DSM 7334, a genome-scale metabolic model of Treponema caldarium DSM 7334: 5 reactions and 6 genes.
The model file names no subsystems; reactions are grouped by the subsystem or pathway that their identifiers have in BiGG, VMH, KEGG or MetaCyc, so a group may be only a fragment of its pathway.

- ATP + L-Glutamate + Ammonium → ADP + L-Glutamine + H+ + Phosphate in the cytosol. Glutamine synthetase (EC 6.3.1.2), encoded by WP_013969098.1.
- L-Glutamine + H2O → L-Glutamate + Ammonium in the cytosol. Glutaminase (EC 6.3.5.5), encoded by WP_013968414.1.
- L-Glutamate + H2O + NAD+ → 2-Oxoglutarate + H+ + NADH + Ammonium in the cytosol. Glutamate dehydrogenase  NAD (EC 1.4.1.4), encoded by WP_013967512.1.
- L-Glutamate + H2O + NADP+ ⇌ 2-Oxoglutarate + H+ + NADPH + Ammonium in the cytosol. Glutamate dehydrogenase (NADP) (EC 1.4.1.4), encoded by WP_013967512.1 or WP_013968395.1.
- 2-Oxoglutarate + L-Glutamine + H+ + NADPH → 2 L-Glutamate + NADP+ in the cytosol. Glutamate synthase (NADPH) (EC 1.4.1.13), encoded by WP_013969286.1 and WP_013969287.1.

Genes: WP_013969098.1, WP_013967512.1, WP_013968395.1, WP_013968414.1, WP_013969286.1, WP_013969287.1

Subsystem: Glutamate metabolism